L-lysine biosynthesis via DAP pathway in Sphingomonas kyeonggiensis

Class: Amino-acid biosynthesis. Proteins placed by automatic annotation (unreviewed entries).

Sub-pathway: (S)-tetrahydrodipicolinate from L-aspartate
Step 1 of 4: aspartate kinase (EC 2.7.2.4). Genes: GGR46_003179 (A0A7W6NXG3), HNP52_001121 (A0A7W7NQF2)
  L-aspartate + ATP = 4-phospho-L-aspartate + ADP [RHEA:23776]
Step 2 of 4: aspartate-semialdehyde dehydrogenase (EC 1.2.1.11). Genes: asd (GGR46_000808, A0A7W6JPQ5), asd (HNP52_002441, A0A7W7NSY4)
  L-aspartate 4-semialdehyde + phosphate + NADP(+) = 4-phospho-L-aspartate + NADPH + H(+) [RHEA:24284]
Step 3 of 4: 4-hydroxy-tetrahydrodipicolinate synthase (EC 4.3.3.7). Genes: dapA (GGR46_001110, A0A7W6JSD0), dapA (HNP52_002202, A0A7W7NRP6)
  L-aspartate 4-semialdehyde + pyruvate = (2S,4S)-4-hydroxy-2,3,4,5-tetrahydrodipicolinate + H2O + H(+) [RHEA:34171]
Step 4 of 4: 4-hydroxy-tetrahydrodipicolinate reductase (EC 1.17.1.8). Genes: dapB (HNP52_000770, A0A7W7JYI6)
  (S)-2,3,4,5-tetrahydrodipicolinate + NAD(+) + H2O = (2S,4S)-4-hydroxy-2,3,4,5-tetrahydrodipicolinate + NADH + H(+) [RHEA:35323]
  (S)-2,3,4,5-tetrahydrodipicolinate + NADP(+) + H2O = (2S,4S)-4-hydroxy-2,3,4,5-tetrahydrodipicolinate + NADPH + H(+) [RHEA:35331]
Step 4 of 4: 4-hydroxy-tetrahydrodipicolinate reductase (EC 1.17.1.8). Genes: dapB (GGR46_003491, A0A7W6NX85)
  (S)-2,3,4,5-tetrahydrodipicolinate + NADP(+) + H2O = (2S,4S)-4-hydroxy-2,3,4,5-tetrahydrodipicolinate + NADPH + H(+) [RHEA:35331]
  (S)-2,3,4,5-tetrahydrodipicolinate + NAD(+) + H2O = (2S,4S)-4-hydroxy-2,3,4,5-tetrahydrodipicolinate + NADH + H(+) [RHEA:35323]

Sub-pathway: LL-2,6-diaminopimelate from (S)-tetrahydrodipicolinate (succinylase route)
Step 1 of 3: 2,3,4,5-tetrahydropyridine-2,6-dicarboxylate N-succinyltransferase (EC 2.3.1.117). Genes: dapD (GGR46_003841, A0A7W6NZ38), dapD (HNP52_000508, A0A7W7JY15)
  (S)-2,3,4,5-tetrahydrodipicolinate + succinyl-CoA + H2O = (S)-2-succinylamino-6-oxoheptanedioate + CoA [RHEA:17325]
Step 3 of 3: succinyl-diaminopimelate desuccinylase (EC 3.5.1.18). Genes: dapE (GGR46_000483, A0A7W6JR44), dapE (HNP52_002817, A0A7W7NSA7)
  N-succinyl-(2S,6S)-2,6-diaminopimelate + H2O = (2S,6S)-2,6-diaminopimelate + succinate [RHEA:22608]

Sub-pathway: DL-2,6-diaminopimelate from LL-2,6-diaminopimelate
Step 1 of 1: diaminopimelate epimerase (EC 5.1.1.7). Genes: dapF (GGR46_003075, A0A7W6NXQ1), dapF (HNP52_001246, A0A7W7K0L5)
  (2S,6S)-2,6-diaminopimelate = meso-2,6-diaminopimelate [RHEA:15393]

Sub-pathway: L-lysine from DL-2,6-diaminopimelate
Step 1 of 1: diaminopimelate decarboxylase (EC 4.1.1.20). Genes: lysA (GGR46_003373, A0A7W6NYI0), lysA (HNP52_000881, A0A7W7NQ79)
  meso-2,6-diaminopimelate + H(+) = L-lysine + CO2 [RHEA:15101]
